umbelliferone biosynthesis

Organism: Trifolium pratense
Source: RedcloverCyc enzyme list, placed on PMN pathways by enzyme name (computationally predicted pathway/genome database)

Reactions in order:
1. 4-coumarate + coenzyme A + ATP => (E)-4-coumaroyl-CoA + AMP + diphosphate (EC 6.2.1.12; 4-COUMARATE--COA-LIGASE-RXN)
   enzyme: 4-coumarate--CoA ligase, encoded by TP57577_TGAC_V2_GENE11268, TP57577_TGAC_V2_GENE40758, TP57577_TGAC_V2_GENE37933, TP57577_TGAC_V2_GENE21488, TP57577_TGAC_V2_GENE37965, TP57577_TGAC_V2_GENE5424, TP57577_TGAC_V2_GENE37908, TP57577_TGAC_V2_GENE38784, TP57577_TGAC_V2_GENE29428, TP57577_TGAC_V2_GENE7687
2. (E)-4-coumaroyl-CoA + 2-oxoglutarate + dioxygen => 2,4-dihydroxycinnamoyl-CoA + succinate + CO2 (EC 1.14.11; RXN-12963)
   enzyme: 4-coumaroyl 2-hydroxylase, encoded by TP57577_TGAC_V2_GENE15918, TP57577_TGAC_V2_GENE36053, TP57577_TGAC_V2_GENE23187, TP57577_TGAC_V2_GENE9168, TP57577_TGAC_V2_GENE32520, TP57577_TGAC_V2_GENE18470, TP57577_TGAC_V2_GENE18472
3. 2,4-dihydroxycinnamoyl-CoA => umbelliferone + coenzyme A (RXN-12965; spontaneous)

Genes (17): TP57577_TGAC_V2_GENE11268, TP57577_TGAC_V2_GENE40758, TP57577_TGAC_V2_GENE37933, TP57577_TGAC_V2_GENE21488, TP57577_TGAC_V2_GENE37965, TP57577_TGAC_V2_GENE5424, TP57577_TGAC_V2_GENE37908, TP57577_TGAC_V2_GENE38784, TP57577_TGAC_V2_GENE29428, TP57577_TGAC_V2_GENE7687, TP57577_TGAC_V2_GENE15918, TP57577_TGAC_V2_GENE36053, TP57577_TGAC_V2_GENE23187, TP57577_TGAC_V2_GENE9168, TP57577_TGAC_V2_GENE32520, TP57577_TGAC_V2_GENE18470, TP57577_TGAC_V2_GENE18472

Identifier: PWY-6982
Pathway class: Coumarins Biosynthesis
Linked pathways: 4-coumarate -> phenylpropanoid biosynthesis, initial reactions
Evidence in the reference record: computational

Summary (from the reference record of this pathway):
Umbelliferone is a coumarin found in all higher plants and an important intermediate in the synthesis of more complex derivatives, such as poly-hydroxylated/methoxylated/prenylated coumarins, furanocoumarins and pyranocoumarins. Early tracer experiments performed with Anthoxanthum nitens (vanilla grass) and Melilotus officinalis [PMID 13805037] and with Lavandula angustifolia (lavender) [PMID 13873722] showed that cinnamate is incorporated into coumarin and 7-hydroxycoumarins and that para-hydroxylation was a prerequisite for ortho-hydroxylation. These observations lead to proposing that umbelliferone is formed after the ortho-hydroxylation of 4-coumarate that leads to synthesis of 2,4-dihydroxycinnamate, and that the latter is subsequently transformed into umbelliferone by the spontaneous closure of the lactone ring, which occurs under acidic or neutral conditions (reviewed in ). 4-coumaroyl 2'-hydroxylase, a 2-oxoglutarate-dependent dioxygenase enzyme that catalyzes this hydroxylation, was identified much later from the common rue, Ruta graveolens [PMID 22168819]. The purified enzyme could not accept 4-coumarate, but catalyzed the hydroxylation of the activated form 4-coumaroyl-CoA, producing 2,4-dihydroxycinnamate which undergoes spontaneous lactonization to form umbelliferone. The same enzyme can also hydroxylate 6'-hydroxyferuloyl-CoA, forming 6'-hydroxyferuloyl-CoA that lactonizes spontaneously to form scopoletin [PMID 22168819] (see scopoletin biosynthesis). and
